Gluconeogenesis in Candidatus Planktophila limnetica

Class: Carbohydrate biosynthesis. Proteins placed by automatic annotation (unreviewed entries).

Member: fructose-bisphosphatase (EC 3.1.3.11). Genes: PHILAsVB114_05730 (A0A249LGH8)
  beta-D-fructose 1,6-bisphosphate + H2O = beta-D-fructose 6-phosphate + phosphate [RHEA:11064]
Member: triose-phosphate isomerase (EC 5.3.1.1). Genes: tpiA (PHILAsVB114_03845, A0A249LFR6)
  D-glyceraldehyde 3-phosphate = dihydroxyacetone phosphate [RHEA:18585]
